# Glycosphingolipid biosynthesis - globo and isoglobo series - Colletotrichum destructivum
KEGG pathway cdet00603
Organism: Colletotrichum destructivum (Eukaryotes > Fungi > Ascomycetes > Sordariomycetes)
The steps and any description are KEGG's general ones. This genome's genes are matched to them by orthology.
Class: Metabolism > Glycan biosynthesis and metabolism

Reactions:
Globotriaosylceramide => Lactosylceramide. H2O + Globotriaosylceramide <=> D-Galactose + Lactosylceramide (R05961, EC 3.2.1.22). Catalysed by alpha-galactosidase: CDEST_01826 (87938329), CDEST_04375 (87940878), CDEST_05896 (87942399), CDEST_12768 (87949268).
Globoside => Globotriaosylceramide. H2O + Globoside <=> N-Acetyl-D-galactosamine + Globotriaosylceramide (R05963, EC 3.2.1.52). Catalysed by hexosaminidase: CDEST_02693 (87939196), CDEST_07524 (87944027), CDEST_14941 (87951441).
